# Galactose metabolism - Acidithiobacillus ferriphilus
KEGG pathway afp00052
Organism: Acidithiobacillus ferriphilus (Prokaryotes > Bacteria > other Pseudomonadota > Acidithiobacillus)
Projected from a reference pathway through KEGG orthologs, so not all of it need apply to this organism.
Class: Metabolism > Carbohydrate metabolism

## Reactions
* UDP-alpha-D-galactose <=> UDP-glucose. UDP-glucose <=> UDP-alpha-D-galactose (R00291, EC 5.1.3.2). Catalysed by UDP-glucose 4-epimerase: K1Y48_01480.
* D-Tagatose 6-phosphate <=> D-Tagatose 1,6-bisphosphate. D-Tagatose 6-phosphate + ATP <=> D-Tagatose 1,6-bisphosphate + ADP (R03236, EC 2.7.1.11). Catalysed by 6-phosphofructokinase 2: K1Y48_10470.
* D-Tagatose 6-phosphate <=> D-Tagatose 1,6-bisphosphate. CTP + D-Tagatose 6-phosphate <=> CDP + D-Tagatose 1,6-bisphosphate (R03237, EC 2.7.1.11). Catalysed by 6-phosphofructokinase 2: K1Y48_10470.
* D-Tagatose 6-phosphate <=> D-Tagatose 1,6-bisphosphate. UTP + D-Tagatose 6-phosphate <=> UDP + D-Tagatose 1,6-bisphosphate (R03238, EC 2.7.1.11). Catalysed by 6-phosphofructokinase 2: K1Y48_10470.
* D-Tagatose 6-phosphate <=> D-Tagatose 1,6-bisphosphate. ITP + D-Tagatose 6-phosphate <=> IDP + D-Tagatose 1,6-bisphosphate (R03239, EC 2.7.1.11). Catalysed by 6-phosphofructokinase 2: K1Y48_10470.
* alpha-D-Glucose <=> alpha-D-Glucose 6-phosphate. ATP + alpha-D-Glucose <=> ADP + alpha-D-Glucose 6-phosphate (R01786, EC 2.7.1.2). Catalysed by glucokinase: K1Y48_03120.
* D-Glucose 1-phosphate <=> UDP-glucose. UTP + D-Glucose 1-phosphate <=> Diphosphate + UDP-glucose (R00289, EC 2.7.7.9). Catalysed by UTP--glucose-1-phosphate uridylyltransferase: galU (K1Y48_00270), galU (K1Y48_02405).
* D-Glucose 1-phosphate <=> alpha-D-Glucose 6-phosphate (R00959, EC 5.4.2.2). Catalysed by phosphoglucomutase: K1Y48_01495.
